One subsystem of EMBL GEMs Hoyosella subflava DQS3 9A1, a genome-scale metabolic model of Hoyosella subflava DQS3 9A1: 11 reactions and 7 genes.
The model file names no subsystems; reactions are grouped by the subsystem or pathway that their identifiers have in BiGG, VMH, KEGG or MetaCyc, so a group may be only a fragment of its pathway.

reaction | equation | compartment | EC | gene rule | PMID
Palmitoyl CoA desaturase  n C160CoA   n C161CoA | H+ + Nicotinamide adenine dinucleotide phosphate - reduced + O2 + Palmitoyl-CoA (n-C16:0CoA) → 2 H2O + Hexadecenoyl-CoA (n-C16:1CoA) + Nicotinamide adenine dinucleotide phosphate | cytosol | 1.14.19.1 | WP_013808569.1 | -
FAO10 | ATP + 9 Coenzyme A + 7 Flavin adenine dinucleotide oxidized + 8 H2O + 8 Nicotinamide adenine dinucleotide + Octadecenoate (n-C18:1) → 9 Acetyl-CoA + AMP + 7 Flavin adenine dinucleotide reduced + 8 H+ + 8 Nicotinamide adenine dinucleotide - reduced + Diphosphate | cytosol | - | WP_013805409.1 and WP_013805600.1 and WP_041451137.1 and WP_083826445.1 | -
FAO11 | ATP + 8 Coenzyme A + 6 Flavin adenine dinucleotide oxidized + 7 H2O + Hexadecenoate (n-C16:1) + 7 Nicotinamide adenine dinucleotide → 8 Acetyl-CoA + AMP + 6 Flavin adenine dinucleotide reduced + 7 H+ + 7 Nicotinamide adenine dinucleotide - reduced + Diphosphate | cytosol | - | WP_013805409.1 and WP_013805600.1 and WP_041451137.1 and WP_083826445.1 | -
Fatty acid synthase  n C140 | Dodecanoate (n-C12:0) + 3 H+ + Malonyl-CoA + 2 Nicotinamide adenine dinucleotide phosphate - reduced → CO2 + Coenzyme A + H2O + 2 Nicotinamide adenine dinucleotide phosphate + Tetradecanoate (n-C14:0) | cytosol | 2.3.1.85 | WP_013807701.1 | -
Fatty acid oxidation (tetradecanoate) | ATP + 7 Coenzyme A + 6 Flavin adenine dinucleotide oxidized + 6 H2O + 6 Nicotinamide adenine dinucleotide + Tetradecanoate (n-C14:0) → 7 Acetyl-CoA + AMP + 6 Flavin adenine dinucleotide reduced + 6 H+ + 6 Nicotinamide adenine dinucleotide - reduced + Diphosphate | cytosol | - | WP_013805409.1 and WP_013805600.1 and WP_041451137.1 and WP_083826445.1 | -
PLCD | H2O + Phosphatidyl 1D myo inositol → 1,2-Diacyl-sn-glycerol (dihexadecanoyl, n-C16:0) + H+ + 1D-myo-Inositol 1-phosphate | cytosol | - | WP_013805834.1 | -
PLIPA1E160 | H2O + Phosphatidylethanolamine (dihexadecanoyl, n-C16:0) → 2-Acyl-sn-glycero-3-phosphoethanolamine (n-C16:0) + H+ + Hexadecanoate (n-C16:0) | cytosol | 3.1.1.32 | - | -
Fatty acid oxidation (n-C16:0) | ATP + 8 Coenzyme A + 7 Flavin adenine dinucleotide oxidized + 7 H2O + Hexadecanoate (n-C16:0) + 7 Nicotinamide adenine dinucleotide → 8 Acetyl-CoA + AMP + 7 Flavin adenine dinucleotide reduced + 7 H+ + 7 Nicotinamide adenine dinucleotide - reduced + Diphosphate | cytosol | - | WP_013805409.1 and WP_013805600.1 and WP_041451137.1 and WP_083826445.1 | -
PLIPA1E180 | H2O + Phosphatidylethanolamine (dioctadecanoyl, n-C18:0) → 2-Acyl-sn-glycero-3-phosphoethanolamine (n-C18:0) + H+ + Octadecanoate (n-C18:0) | cytosol | 3.1.1.32 | - | -
Fatty acid oxidation (octadecanoate) | ATP + 9 Coenzyme A + 8 Flavin adenine dinucleotide oxidized + 8 H2O + 8 Nicotinamide adenine dinucleotide + Octadecanoate (n-C18:0) → 9 Acetyl-CoA + AMP + 8 Flavin adenine dinucleotide reduced + 8 H+ + 8 Nicotinamide adenine dinucleotide - reduced + Diphosphate | cytosol | - | WP_013805409.1 and WP_013805600.1 and WP_041451137.1 and WP_083826445.1 | -
FAS200 | 3 H+ + Malonyl-CoA + 2 Nicotinamide adenine dinucleotide phosphate - reduced + Octadecanoate (n-C18:0) → CO2 + Coenzyme A + H2O + 2 Nicotinamide adenine dinucleotide phosphate + Arachidic acid | cytosol | - | - | -

Subsystem: Fatty Acid Metabolism